RNA biosynthesis > RNA polymerase II-dependent transcription > transcription initiation > TFIIh basal transcription factor complex > CAK kinase module > scaffolding component TFB3
Arabidopsis thaliana, MapMan bin assignment (MapMan store resource 532)

Identifier: 15.3.3.5.2.1
Parent bin: RNA biosynthesis > RNA polymerase II-dependent transcription > transcription initiation > TFIIh basal transcription factor complex > CAK kinase module

Genes assigned to this bin (1):
- AT4G30820 (cyclin-dependent kinase-activating kinase assembly factor-related / CDK-activating kinase assembly factor-like protein)
